Malonyl-CoA biosynthesis in Candidatus Symbiobacter mobilis CR

Class: Lipid metabolism. Proteins placed by automatic annotation (unreviewed entries).

Sub-pathway: malonyl-CoA from acetyl-CoA
Step 1 of 1: biotin carboxylase (EC 6.3.4.14). Genes: accC (Cenrod_1133, U5N6Q8)
  N(6)-biotinyl-L-lysyl-[protein] + hydrogencarbonate + ATP = N(6)-carboxybiotinyl-L-lysyl-[protein] + ADP + phosphate + H(+) [RHEA:13501]
Step 1 of 1: acetyl-CoA carboxytransferase (EC 2.1.3.15). Genes: accA (Cenrod_0629, U5N8Z5), accD (Cenrod_2458, U5NAS7)
  N(6)-carboxybiotinyl-L-lysyl-[protein] + acetyl-CoA = N(6)-biotinyl-L-lysyl-[protein] + malonyl-CoA [RHEA:54728]
